Organism: Fusarium anthophilum. Proteins placed by automatic annotation (unreviewed entries).

Sub-pathway: (4-hydroxyphenyl)pyruvate from prephenate (NADP(+) route)
Step 1 of 1: prephenate dehydrogenase (NADP(+)) (EC 1.3.1.13). Genes: FANTH_179 (A0A8H5ECC8)
  prephenate + NADP(+) = 3-(4-hydroxyphenyl)pyruvate + CO2 + NADPH [RHEA:21640]

Pathway: L-tyrosine biosynthesis (amino-acid biosynthesis) in Fusarium anthophilum.
